Protein modification > ADP-ribosylation
Trifolium pratense, MapMan bin assignment (PLAZA 5.0)

Identifier: 18.5
Parent bin: Protein modification
Child terms with annotated genes: Protein modification > ADP-ribosylation > protein ADP-ribosyltransferase (PARP) (4); Protein modification > ADP-ribosylation > poly(ADP-ribose) glycohydrolase (PARG) (1)

Protein modification > ADP-ribosylation > protein ADP-ribosyltransferase (PARP) (4):
- TPR.G17213
- TPR.G18318
- TPR.G16288
- TPR.G34005

Protein modification > ADP-ribosylation > poly(ADP-ribose) glycohydrolase (PARG) (1):
TPR.G12250
